Pathway: Lysine biosynthesis - Fervidibacillus halotolerans
KEGG pathway fhl00300
Organism: Fervidibacillus halotolerans (Prokaryotes > Bacteria > Bacilli > Fervidibacillus)
Projected from a reference pathway through KEGG orthologs, so not all of it need apply to this organism.
Only part of this genome's gene assignments is listed here.
Class: Metabolism > Amino acid metabolism

Lysine biosynthesis, acetyl-DAP pathway, aspartate => lysine (module M00525, complete in this genome):
Step 1: L-Aspartate => 4-Phospho-L-aspartate. Reaction R00480.
Step 2: 4-Phospho-L-aspartate => L-Aspartate 4-semialdehyde. L-Aspartate 4-semialdehyde + Orthophosphate + NADP+ <=> 4-Phospho-L-aspartate + NADPH + H+ (R02291, EC 1.2.1.11). Catalysed by aspartate-semialdehyde dehydrogenase: asd (OE105_05465).
Step 3: L-Aspartate 4-semialdehyde => (2S,4S)-4-Hydroxy-2,3,4,5-tetrahydrodipicolinate. L-Aspartate 4-semialdehyde + Pyruvate <=> (2S,4S)-4-Hydroxy-2,3,4,5-tetrahydrodipicolinate + H2O (R10147, EC 4.3.3.7). Catalysed by 4-hydroxy-tetrahydrodipicolinate synthase: hpaI (OE105_04745), dapA (OE105_05455).
Step 4: (2S,4S)-4-Hydroxy-2,3,4,5-tetrahydrodipicolinate => 2,3,4,5-Tetrahydrodipicolinate. 2,3,4,5-Tetrahydrodipicolinate + NAD+ + H2O <=> (2S,4S)-4-Hydroxy-2,3,4,5-tetrahydrodipicolinate + NADH + H+ (R04198, EC 1.17.1.8). Catalysed by 4-hydroxy-tetrahydrodipicolinate reductase: dapB (OE105_06490). Alternatively: 2,3,4,5-Tetrahydrodipicolinate + NADP+ + H2O <=> (2S,4S)-4-Hydroxy-2,3,4,5-tetrahydrodipicolinate + NADPH + H+ (R04199, EC 1.17.1.8). Catalysed by 4-hydroxy-tetrahydrodipicolinate reductase: dapB.
Step 5: 2,3,4,5-Tetrahydrodipicolinate => N-Acetyl-L-2-amino-6-oxopimelate. 2,3,4,5-Tetrahydrodipicolinate + Acetyl-CoA + H2O <=> N-Acetyl-L-2-amino-6-oxopimelate + CoA (R04364, EC 2.3.1.89). Catalysed by tetrahydrodipicolinate N-acetyltransferase: dapD (OE105_03645).
Step 6: N-Acetyl-L-2-amino-6-oxopimelate => N6-Acetyl-LL-2,6-diaminoheptanedioate. Reaction R04467.
Step 7: N6-Acetyl-LL-2,6-diaminoheptanedioate <=> LL-2,6-Diaminoheptanedioate. Reaction R02733.
Step 8: LL-2,6-Diaminoheptanedioate <=> meso-2,6-Diaminoheptanedioate (R02735, EC 5.1.1.7). Catalysed by diaminopimelate epimerase: dapF (OE105_04010).
Step 9: meso-2,6-Diaminoheptanedioate => L-Lysine. meso-2,6-Diaminoheptanedioate <=> L-Lysine + CO2 (R00451, EC 4.1.1.20). Catalysed by diaminopimelate decarboxylase: lysA (OE105_06850).

Further reactions:
- N-Succinyl-LL-2,6-diaminoheptanedioate => LL-2,6-Diaminoheptanedioate. N-Succinyl-LL-2,6-diaminoheptanedioate + H2O <=> Succinate + LL-2,6-Diaminoheptanedioate (R02734, EC 3.5.1.18). Catalysed by succinyl-diaminopimelate desuccinylase: pepV (OE105_09035).
- meso-2,6-Diaminoheptanedioate => UDP-N-acetylmuramoyl-L-alanyl-gamma-D-glutamyl-meso-2,6-diaminopimelate. ATP + UDP-N-acetylmuramoyl-L-alanyl-D-glutamate + meso-2,6-Diaminoheptanedioate <=> ADP + Orthophosphate + UDP-N-acetylmuramoyl-L-alanyl-gamma-D-glutamyl-meso-2,6-diaminopimelate (R02788, EC 6.3.2.13). Catalysed by UDP-N-acetylmuramoyl-L-alanyl-D-glutamate--2,6-diaminopimelate ligase: OE105_06185.
- UDP-N-acetylmuramoyl-L-alanyl-gamma-D-glutamyl-meso-2,6-diaminopimelate => UDP-N-acetylmuramoyl-L-alanyl-D-glutamyl-6-carboxy-L-lysyl-D-alanyl-D-alanine. ATP + UDP-N-acetylmuramoyl-L-alanyl-gamma-D-glutamyl-meso-2,6-diaminopimelate + D-Alanyl-D-alanine <=> ADP + Orthophosphate + UDP-N-acetylmuramoyl-L-alanyl-D-glutamyl-6-carboxy-L-lysyl-D-alanyl-D-alanine (R04617, EC 6.3.2.10). Catalysed by UDP-N-acetylmuramoyl-tripeptide--D-alanyl-D-alanine ligase: OE105_13710.

Modules complete in this genome:
- Lysine biosynthesis, DAP aminotransferase pathway, aspartate => lysine (M00527)
- Lysine biosynthesis, acetyl-DAP pathway, aspartate => lysine (M00525)
